Organism: Musa acuminata

Inferred computationally, by protein orthology, from the curated rice pathway; names of forms and residue numbers follow that pathway's proteins.

Steps in order:

(1) malonyl-CoA+(E)-cinnamoyl-CoA->pinocembrin chalcone+coenzyme A+CO2
Inputs: 3 Mal-CoA + (E)-cinnamoyl-CoA
Outputs: pinocembrin chalcone + 3 CO2 + 4 CoA-SH
Location: cytosol
Catalysed by: Homologues of chalcone synthase (LOC_OS11G32650.1), acyltransferase activity (EC 2.3)
Where:
  Mal-CoA = malonyl-CoA(5-)
  CoA-SH = coenzyme A(4-)
  Homologues of chalcone synthase (LOC_OS11G32650.1) = any of Ma06_g17870, Ma06_g09780, Ma06_g09770, Ma06_g12370, Ma10_g12450, Ma10_g12390
Followed by: step 2

(2) pinocembrin chalcone->(2S)-pinocembrin
Inputs: pinocembrin chalcone
Outputs: (2S)-pinocembrin
Location: cytosol
Catalysed by: Ma04_g17380, chalcone isomerase activity (EC 5.5.1.6)

Members (7): Ma04_g17380, Ma06_g09770, Ma06_g09780, Ma06_g12370, Ma06_g17870, Ma10_g12390, Ma10_g12450

Pathway: Pinobanksin biosynthesis
Plant Reactome R-MAC-1119513; GO: flavonoid biosynthetic process (GO:0009813)

Part of: Secondary metabolism